Organism: Pseudomonas arsenicoxydans. Proteins placed by automatic annotation (unreviewed entries).

Member: UDP-glucose 4-epimerase (EC 5.1.3.2). Genes: galE (CUN61_14955, A0A4P6G1D0), galE (CUN61_23825, A0A4P6G8T9)
  UDP-alpha-D-glucose = UDP-alpha-D-galactose [RHEA:22168]

Pathway: galactose metabolism (carbohydrate metabolism) in Pseudomonas arsenicoxydans.
